MapMan bin: Protein biosynthesis > ribosome biogenesis > small ribosomal subunit (SSU) > SSU proteome > component RPS19
Species: Ceratophyllum demersum
Database: MapMan bin assignment (PLAZA 5.0)
Identifier: 17.1.3.1.21
Parent bin: Protein biosynthesis > ribosome biogenesis > small ribosomal subunit (SSU) > SSU proteome

Genes assigned to this bin (4):
- CDE04G3326
- CDE09G0698
- CDE02G2458
- CDE07G0512
